Hydrogen sulfide biosynthesis in Microbacterium thalassium

Class: Sulfur metabolism. Proteins placed by automatic annotation (unreviewed entries).

Sub-pathway: sulfite from sulfate
Step 2 of 3: adenylyl-sulfate kinase (EC 2.7.1.25). Genes: HD594_001629 (A0A7X0FQP3)
  adenosine 5'-phosphosulfate + ATP = 3'-phosphoadenylyl sulfate + ADP + H(+) [RHEA:24152]
